2792977.4 (emmamglass/bacterialvaginosis_interactions): Riboflavin metabolism
Organism: Gardnerella piotii
5 reactions and 4 genes.
The model file names no subsystems; reactions are grouped by the subsystem or pathway that their identifiers have in BiGG, VMH, KEGG or MetaCyc, so a group may be only a fragment of its pathway.
Gene identifiers with a prefix, such as clt:CM240_0372, appear to be sequence matches in KEGG and can belong to other species.

- 5-Amino-6--5-phosphoribitylaminouracil + H2O -> Phosphate + 4--1-D-Ribitylamino-5-aminouracil in the cytosol. 5-amino-6-(5-phosphoribitylamino)uracil phosphatase (EC 3.1.3.-, 3.1.3.104), encoded by clt:CM240_0372.
- FAD + H2O -> FMN + AMP + 2 H+ in the cytosol. FAD nucleotidohydrolase (EC 3.6.1.18, 3.6.1.9), no gene assigned.
- Riboflavin + ATP <-> FMN + ADP in the cytosol. ATP:riboflavin 5'-phosphotransferase (EC 2.7.1.26), encoded by sbr:SY1_23010 or pra:PALO_10240 or gvg:HMPREF0421_20346.
- ATP + FMN -> FAD + PPi in the cytosol. ATP:FMN adenylyltransferase (EC 2.7.7.2), encoded by sbr:SY1_23010 or gvg:HMPREF0421_20346.
- H2O + FMN -> Phosphate + H+ + Riboflavin in the cytosol. Fmn Hydrolase (EC 3.1.3.-, 3.1.3.102, 3.1.3.2), encoded by pra:PALO_10240.

Genes: clt:CM240_0372, sbr:SY1_23010, pra:PALO_10240, gvg:HMPREF0421_20346